A KEGG organism pathway
Organism: Brassica rapa (field mustard) (Eukaryotes > Plants > Eudicots > Mustard family)
Derived from the reference map by orthology, which does not show that the pathway is active here.

Reaction sequence 1:
1. Uracil <=> 5,6-Dihydrouracil. 5,6-Dihydrouracil + NADP+ <=> Uracil + NADPH + H+ (R00978, EC 1.3.1.2). Catalysed by dihydropyrimidine dehydrogenase (NADP+): 103839011, 103869649.
2. 5,6-Dihydrouracil <=> 3-Ureidopropionate. 5,6-Dihydrouracil + H2O <=> 3-Ureidopropionate (R02269, EC 3.5.2.2). Catalysed by dihydropyrimidinase: 103846659.
3. 3-Ureidopropionate <=> beta-Alanine. 3-Ureidopropionate + H2O <=> beta-Alanine + CO2 + Ammonia (R00905, EC 3.5.1.6). Catalysed by beta-ureidopropionase: 103837528, 103873861.
4. New starting compound: Thymine => (R)-5,6-Dihydrothymine. (R)-5,6-Dihydrothymine + NADP+ <=> Thymine + NADPH + H+ (R01415, EC 1.3.1.2). Catalysed by dihydropyrimidine dehydrogenase (NADP+): 103839011, 103869649.
5. (R)-5,6-Dihydrothymine => (R)-3-Ureidoisobutyrate. (R)-5,6-Dihydrothymine + H2O <=> (R)-3-Ureidoisobutyrate (R03055, EC 3.5.2.2). Catalysed by dihydropyrimidinase: 103846659.
6. (R)-3-Ureidoisobutyrate => (R)-3-Amino-2-methylpropanoate. (R)-3-Ureidoisobutyrate + H2O <=> (R)-3-Amino-2-methylpropanoate + CO2 + Ammonia (R04666, EC 3.5.1.6). Catalysed by beta-ureidopropionase: 103837528, 103873861.

Reaction sequence 2:
1. Propanoyl-CoA <=> Propenoyl-CoA. Propanoyl-CoA + Oxygen <=> Propenoyl-CoA + Hydrogen peroxide (R12356, EC 1.3.3.6). Catalysed by acyl-CoA oxidase: 103869185, 103844046, 103844048, 103837563, 103841125, 103873937, 103844049, 103857580, 117133757, 103847601.
2. Propenoyl-CoA <=> 3-Hydroxypropionyl-CoA. 3-Hydroxypropionyl-CoA <=> Propenoyl-CoA + H2O (R03045, EC 4.2.1.17). Catalysed by enoyl-CoA hydratase: 103860839.
3. 3-Hydroxypropionyl-CoA <=> 3-Hydroxypropanoate. 3-Hydroxypropanoate + CoA <=> 3-Hydroxypropionyl-CoA + H2O (R03158, EC 3.1.2.4). Catalysed by 3-hydroxyisobutyryl-CoA hydrolase: 103868254, 103868041, 103855358, 103836474, 103836475, 103834589, 103830260, 103864956, 103864963, 103860033, 103863634, 103835561.
4. 3-Hydroxypropanoate <=> 3-Oxopropanoate. 3-Hydroxypropanoate + NAD+ <=> 3-Oxopropanoate + NADH + H+ (R01608, EC 1.1.1.59). Catalysed by 3-hydroxyisobutyrate/3-hydroxypropionate dehydrogenase: 103834215.
5. 3-Oxopropanoate => Acetyl-CoA. 3-Oxopropanoate + CoA + NAD+ <=> Acetyl-CoA + CO2 + NADH + H+ (R00705, EC 1.2.1.18, 1.2.1.27). Catalysed by malonate-semialdehyde dehydrogenase (acetylating) / methylmalonate-semialdehyde dehydrogenase: 103837633. Alternatively: 3-Oxopropanoate + CoA + NADP+ <=> Acetyl-CoA + CO2 + NADPH + H+ (R00706, EC 1.2.1.18). Catalysed by malonate-semialdehyde dehydrogenase (acetylating) / methylmalonate-semialdehyde dehydrogenase: 103837633.

Further reactions:
beta-Alanine => Pantothenate. ATP + (R)-Pantoate + beta-Alanine <=> AMP + Diphosphate + Pantothenate (R02473, EC 6.3.2.1). Catalysed by pantoate--beta-alanine ligase: 103874993.
L-Aspartate => beta-Alanine. L-Aspartate <=> beta-Alanine + CO2 (R00489, EC 4.1.1.15). Catalysed by glutamate decarboxylase: 103869654, 103831077, 103839037, 103840927, 103846253, 103851100, 103854027, 103839459, 103856243, 103856242.
Malonyl-CoA => Acetyl-CoA. Malonyl-CoA <=> Acetyl-CoA + CO2 (R00233, EC 4.1.1.9). Catalysed by malonyl-CoA decarboxylase: 103858649.
Spermine => Spermidine + 3-Aminopropanal. Spermine + Oxygen + H2O <=> Spermidine + 3-Aminopropanal + Hydrogen peroxide (R09076, EC 1.5.3.16, 1.5.3.17). Catalysed by spermine oxidase: 103853354, 103861899; polyamine oxidase: 103856027; polyamine oxidase: 103830193, 103866035, 103858041, 103852299, 103866687.
3-Aminopropanal => beta-Alanine. 3-Aminopropanal + NAD+ + H2O <=> beta-Alanine + NADH + H+ (R00904, EC 1.2.1.3). Catalysed by aldehyde dehydrogenase (NAD+): 103868729, 103840237, 103869258, 103833133, 103835648, 103834979, 103873180, 103873557, 103840735, 103862462; aldehyde dehydrogenase family 7 member A1: 103832634.
Spermidine => 1,3-Diaminopropane + 4-Aminobutyraldehyde. Spermidine + Oxygen + H2O <=> 1,3-Diaminopropane + 4-Aminobutyraldehyde + Hydrogen peroxide (R01914, EC 1.5.3.14). Catalysed by polyamine oxidase: 103856027.
4-Aminobutyraldehyde => 4-Aminobutanoate. 4-Aminobutyraldehyde + NAD+ + H2O <=> 4-Aminobutanoate + NADH + H+ (R02549, EC 1.2.1.3). Catalysed by aldehyde dehydrogenase (NAD+): 103868729, 103840237, 103869258, 103833133, 103835648, 103834979, 103873180, 103873557, 103840735, 103862462; aldehyde dehydrogenase family 7 member A1: 103832634.
1,3-Diaminopropane => 3-Aminopropanal. 1,3-Diaminopropane + Oxygen + H2O <=> 3-Aminopropanal + Ammonia + Hydrogen peroxide (R03139, EC 1.4.3.21). Catalysed by primary-amine oxidase: LOC103868133 (103868133), LOC103871484 (103871484), LOC103848201 (103848201), LOC103833801 (103833801), LOC103833844 (103833844), LOC103865952 (103865952), LOC103858017 (103858017).
Spermidine => 3-Aminopropanal. Spermidine + Oxygen + H2O <=> Putrescine + 3-Aminopropanal + Hydrogen peroxide (R09077, EC 1.5.3.17). Catalysed by polyamine oxidase: 103830193, 103866035, 103858041, 103852299, 103866687.

Compounds on the reference map, across all species:
Acetyl-CoA; L-Aspartate; Malonyl-CoA; beta-Alanine; Propanoyl-CoA; Uracil; L-Histidine; 3-Oxopropanoate; Spermidine; 4-Aminobutanoate; Malonate; Carnosine; 5,6-Dihydrouracil; 4-Aminobutyraldehyde; Spermine; Propynoate; Pantothenate; Propenoyl-CoA; 1,3-Diaminopropane; 3-Hydroxypropanoate; N-Acetyl-beta-alanine; beta-Alanyl-N(pi)-methyl-L-histidine; beta-Alanyl-CoA; 3-Ureidopropionate; D-4'-Phosphopantothenate; Quinolinate; beta-Alanyl-L-arginine; beta-Alanyl-L-lysine; 3-Aminopropanal; 3-Hydroxypropionyl-CoA; beta-Nitropropanoate; 3-Aminopropiononitrile

The pathway described above: beta-Alanine metabolism - Brassica rapa (field mustard)
KEGG pathway brp00410
Class: Metabolism > Metabolism of other amino acids

Modules complete in this genome:
Pyrimidine degradation, uracil => beta-alanine, thymine => 3-aminoisobutanoate (M00046)

Related pathways:
Fatty acid biosynthesis; Pyrimidine metabolism; Alanine, aspartate and glutamate metabolism; Arginine and proline metabolism; Cyanoamino acid metabolism; Propanoate metabolism; Pantothenate and CoA biosynthesis
